Ribosome - Nocardioides euryhalodurans
KEGG pathway noy03010
Organism: Nocardioides euryhalodurans (Prokaryotes > Bacteria > Actinomycetota > Nocardioides)
Genes are placed on KEGG's reference pathway by orthology. The organism may not use every step.
Class: Genetic Information Processing > Translation

Genes
  EXE57_02690: 16S ribosomal RNA [K01977]
  EXE57_04385: 16S ribosomal RNA [K01977]
  EXE57_02685: 23S ribosomal RNA [K01980]
  EXE57_04380: 23S ribosomal RNA [K01980]
  rrf (EXE57_02680): 5S ribosomal RNA [K01985]
  rrf (EXE57_04375): 5S ribosomal RNA [K01985]
  EXE57_00430: 30S ribosomal protein S1 [K02945]
  rpsC (EXE57_15590): 30S ribosomal protein S3 [K02982]
  rpsD (EXE57_15705): 30S ribosomal protein S4 [K02986]
  EXE57_15645: 30S ribosomal protein S5 [K02988]
  EXE57_12060: 30S ribosomal protein S6 [K02990]
  rpsG (EXE57_15510): 30S ribosomal protein S7 [K02992]
  rpsH (EXE57_15630): 30S ribosomal protein S8 [K02994]
  rpsI (EXE57_15840): 30S ribosomal protein S9 [K02996]
  rpsJ (EXE57_15555): 30S ribosomal protein S10 [K02946]
  rpsK (EXE57_15700): 30S ribosomal protein S11 [K02948]
  EXE57_15505: 30S ribosomal protein S12 [K02950]
  rpsM (EXE57_15695): 30S ribosomal protein S13 [K02952]
  EXE57_15625: type Z 30S ribosomal protein S14 [K02954]
  rpsO (EXE57_19035): 30S ribosomal protein S15 [K02956]
  EXE57_18610: 30S ribosomal protein S16 [K02959]
  rpsQ (EXE57_15605): 30S ribosomal protein S17 [K02961]
  rpsR (EXE57_12070): 30S ribosomal protein S18 [K02963]
  rpsS (EXE57_15580): 30S ribosomal protein S19 [K02965]
  EXE57_04775: 30S ribosomal protein S20 [K02968]
  EXE57_09145: 50S ribosomal protein L1 [K02863]
  rplB (EXE57_15575): 50S ribosomal protein L2 [K02886]
  EXE57_15560: 50S ribosomal protein L3 [K02906]
  rplD (EXE57_15565): 50S ribosomal protein L4 [K02926]
  rplE (EXE57_15620): 50S ribosomal protein L5 [K02931]
  EXE57_15635: 50S ribosomal protein L6 [K02933]
  EXE57_12075: 50S ribosomal protein L9 [K02939]
  EXE57_09140: 50S ribosomal protein L10 [K02864]
  rplK (EXE57_09150): 50S ribosomal protein L11 [K02867]
  EXE57_09135: 50S ribosomal protein L7/L12 [K02935]
  rplM (EXE57_15835): 50S ribosomal protein L13 [K02871]
  rplN (EXE57_15610): 50S ribosomal protein L14 [K02874]
  EXE57_15655: 50S ribosomal protein L15 [K02876]
  rplP (EXE57_15595): 50S ribosomal protein L16 [K02878]
  EXE57_15715: 50S ribosomal protein L17 [K02879]
  EXE57_15640: 50S ribosomal protein L18 [K02881]
  EXE57_18660: 50S ribosomal protein L19 [K02884]
  rplT (EXE57_02795): 50S ribosomal protein L20 [K02887]
  rplU (EXE57_17930): 50S ribosomal protein L21 [K02888]
  EXE57_15585: 50S ribosomal protein L22 [K02890]
  EXE57_15570: 50S ribosomal protein L23 [K02892]
  EXE57_15615: 50S ribosomal protein L24 [K02895]
  EXE57_07770: 50S ribosomal protein L25/general stress protein Ctc [K02897]
  EXE57_17935: 50S ribosomal protein L27 [K02899]
  rpmB (EXE57_18475): 50S ribosomal protein L28 [K02902]
  EXE57_15600: 50S ribosomal protein L29 [K02904]
  rpmD (EXE57_15650): 50S ribosomal protein L30 [K02907]
  rpmE (EXE57_05200): 50S ribosomal protein L31 [K02909]
  EXE57_18505: 50S ribosomal protein L32 [K02911]
  rpmG (EXE57_09210): 50S ribosomal protein L33 [K02913]
  EXE57_11905: 50S ribosomal protein L34 [K02914]
  rpmI (EXE57_02800): 50S ribosomal protein L35 [K02916]
  rpmJ (EXE57_15690): 50S ribosomal protein L36 [K02919]
